Lysine degradation - Fervidobacterium thailandense
KEGG pathway fthl00310
Organism: Fervidobacterium thailandense (Prokaryotes > Bacteria > Thermotogota > Fervidobacterium)
Genes are placed on KEGG's reference pathway by orthology. The organism may not use every step.
Only part of this genome's gene assignments is listed here.
Class: Metabolism > Amino acid metabolism

## Reactions
  Enzyme N6-(dihydrolipoyl)lysine => Enzyme N6-(lipoyl)lysine. Enzyme N6-(dihydrolipoyl)lysine + NAD+ <=> Enzyme N6-(lipoyl)lysine + NADH + H+ (R07618, EC 1.8.1.4). Catalysed by dihydrolipoyl dehydrogenase: lpdA (U0O82_04065).
  L-Lysine <=> (3S)-3,6-Diaminohexanoate (R00461, EC 5.4.3.2). Catalysed by lysine 2,3-aminomutase: ablA (U0O82_00695).
  L-3-Aminobutyryl-CoA => Crotonoyl-CoA. L-3-Aminobutyryl-CoA <=> Crotonoyl-CoA + Ammonia (R03030, EC 4.3.1.14). Catalysed by 3-aminobutyryl-CoA ammonia-lyase: U0O82_00680.
  Acetoacetate + Butanoyl-CoA => Acetoacetyl-CoA. Butanoyl-CoA + Acetoacetate <=> Butanoic acid + Acetoacetyl-CoA (R01365, EC 2.8.3.9). Catalysed by acetate CoA/acetoacetate CoA-transferase alpha subunit: atoD (U0O82_00670).
